EMBL GEMs Fictibacillus enclensis NIO 1003: Central Metabolism
Organism: Fictibacillus enclensis NIO 1003
7 reactions and 12 genes.
The model file names no subsystems; reactions are grouped by the subsystem or pathway that their identifiers have in BiGG, VMH, KEGG or MetaCyc, so a group may be only a fragment of its pathway.

1. Gamma-hydroxybutyrate dehydrogenase (NADPH), EC 1.1.1.-, 1.1.1.
   H+ + NADPH + Succinic semialdehyde <-> Gamma-hydroxybutyrate + NADP+  (cytosol)
   Genes: WP_061968443.1

2. 3-oxoacid CoA-transferase (Succinyl-CoA: 4-hydroxybutanoate)
   Gamma-hydroxybutyrate + Succinyl-CoA <-> Succinate + 4-Hydroxybutanoyl-CoA  (cytosol)

3. Isobutyryl-CoA mutase, EC 5.4.99.13
   Butanoyl-CoA <-> Isobutyryl-CoA  (cytosol)
   Genes: WP_061970891.1 and WP_061970892.1

4. Inositol 2-dehydrogenase, EC 1.1.1.18
   Myo-Inositol + NAD+ -> H+ + NADH + 2-Inosose  (cytosol)
   Genes: WP_061975348.1 or WP_061975526.1 or WP_074440531.1

5. 3-oxoacid CoA-transferase (Succinyl-CoA: acetoacetate), EC 2.8.3.5
   Acetoacetate + Succinyl-CoA -> Acetoacetyl-CoA + Succinate  (cytosol)
   Genes: (WP_061969846.1 and WP_061972379.1) or (WP_061970837.1 and WP_061970839.1) or (WP_061970837.1 and WP_061972379.1) or (WP_061970839.1 and WP_061972145.1)

6. Pyruvate,phosphate dikinase., EC 2.7.9.1
   ATP + Phosphate + Pyruvate -> AMP + H+ + Phosphoenolpyruvate + Diphosphate  (cytosol)
   Genes: WP_061972789.1

7. Vinylacetyl-CoA Delta-isomerase, EC 5.3.3.3
   Vinylacetyl-CoA <-> Crotonoyl-CoA  (cytosol)